Dimethylallyl diphosphate biosynthesis in Mariniphaga anaerophila

Class: Isoprenoid biosynthesis. Proteins placed by automatic annotation (unreviewed entries).

Sub-pathway: dimethylallyl diphosphate from (2E)-4-hydroxy-3-methylbutenyl diphosphate
Step 1 of 1: 4-hydroxy-3-methylbut-2-enyl diphosphate reductase (EC 1.17.7.4). Genes: ispH (SAMN05444274_104337, A0A1M5AIF4)
  isopentenyl diphosphate + 2 oxidized [2Fe-2S]-[ferredoxin] + H2O = (2E)-4-hydroxy-3-methylbut-2-enyl diphosphate + 2 reduced [2Fe-2S]-[ferredoxin] + 2 H(+) [RHEA:24488]
  dimethylallyl diphosphate + 2 oxidized [2Fe-2S]-[ferredoxin] + H2O = (2E)-4-hydroxy-3-methylbut-2-enyl diphosphate + 2 reduced [2Fe-2S]-[ferredoxin] + 2 H(+) [RHEA:24825]
